Organism: Homo sapiens
Evidence: text mining, prediction, high-throughput screens or automatic expansion of pathway diagrams; not curated as such by hand

Text-mined or predicted regulation:
Transcription factors without a cited paper, each regulates transcription of [this gene product]: NFKB1 [ENCODE]

Target: hsa-miR-484
Identifier: MIMAT0002174